EMBL GEMs Desulfovibrio brasiliensis JCM 12178: Anaplerotic Reactions
Organism: Desulfovibrio brasiliensis JCM 12178
4 reactions and 4 genes.
The model file names no subsystems; reactions are grouped by the subsystem or pathway that their identifiers have in BiGG, VMH, KEGG or MetaCyc, so a group may be only a fragment of its pathway.

1. Malic enzyme (NAD), EC 1.1.1.39
   L-Malate + NAD+ → CO2 + NADH + Pyruvate  (cytosol)
   Genes: WP_054652375.1

2. Malic enzyme (NADP), EC 1.1.1.40
   L-Malate + NADP+ → CO2 + NADPH + Pyruvate  (cytosol)
   Genes: WP_054652375.1

3. Inorganic diphosphatase, EC 3.6.1.1
   H2O + Diphosphate → H+ + 2 Phosphate  (cytosol)
   Genes: WP_054648040.1 or WP_054648044.1 or WP_054649332.1

4. Inorganic triphosphatase, EC 3.6.1.25
   H2O + Inorganic triphosphate → H+ + Phosphate + Diphosphate  (cytosol)
   Genes: WP_054648044.1 or WP_054649332.1

Genes: WP_054652375.1, WP_054648040.1, WP_054648044.1, WP_054649332.1